PIP5K1A
Organism: Homo sapiens
Evidence: text mining, prediction, high-throughput screens or automatic expansion of pathway diagrams; not curated as such by hand
Identifier: Q99755
Protein name: Phosphatidylinositol 4-phosphate 5-kinase type-1 alpha

Text-mined or predicted regulation:
1. Transcription factors without a cited paper, each regulates transcription of PIP5K1A: CEBPA [JASPAR, PAZAR, DoRothEA confidence C]; CTCF, E2F4, ETS1, FOS, FOXA1, GATA3, STAT1 [PAZAR, DoRothEA confidence D]; GLYR1, MBD3 [ReMap, DoRothEA confidence D]; MAX, NRF1, USF1, USF2 [ENCODE-proximal]; MITF [HOCOMOCO, PAZAR, DoRothEA confidence C]